EMBL GEMs Streptosporangium roseum DSM 43021: Putative Transporters
Organism: Streptosporangium roseum DSM 43021
4 reactions and 3 genes.
The model file names no subsystems; reactions are grouped by the subsystem or pathway that their identifiers have in BiGG, VMH, KEGG or MetaCyc, so a group may be only a fragment of its pathway.

- Cyanate [extracellular space] + H+ [extracellular space] -> Cyanate [cytosol] + H+ [cytosol]. Cyanate transport via proton symport, encoded by WP_012894310.1.
- D-Glucarate [extracellular space] + H+ [extracellular space] <-> D-Glucarate [cytosol] + H+ [cytosol]. D-glucarate transport via proton symport, reversible, encoded by WP_012887184.1.
- 3-hydroxycinnamic acid [extracellular space] + H+ [extracellular space] <-> 3-hydroxycinnamic acid [cytosol] + H+ [cytosol]. 3-hydroxycinnamic acid transport via proton symport, reversible, encoded by WP_012894430.1.
- 3-(3-hydroxy-phenyl)propionate [extracellular space] + H+ [extracellular space] <-> 3-(3-hydroxy-phenyl)propionate [cytosol] + H+ [cytosol]. 3-(3-hydroxyphenyl)propionate transport via proton symport, reversible, encoded by WP_012894430.1.

Genes: WP_012894310.1, WP_012887184.1, WP_012894430.1